# Chromatin organisation > post-translational histone modification

Organism: Cucumis sativus L.
Source: MapMan bin assignment (PLAZA 5.0)

Chromatin organisation > post-translational histone modification > histone acetylation (16):
- CsaV3_1G003700
- CsaV3_1G038140
- CsaV3_3G000040
- CsaV3_3G011410
- CsaV3_3G041050
- CsaV3_4G013320
- CsaV3_4G034740
- CsaV3_5G023540
- CsaV3_5G033260
- CsaV3_6G043580
- CsaV3_6G044230
- CsaV3_6G047010
- CsaV3_6G047090
- CsaV3_7G026060
- CsaV3_7G027350
- CsaV3_7G030200

Chromatin organisation > post-translational histone modification > histone deacetylation (26):
- CsaV3_1G001190
- CsaV3_1G002870
- CsaV3_1G015200
- CsaV3_1G043530
- CsaV3_2G019560
- CsaV3_2G019660
- CsaV3_2G028460
- CsaV3_3G003440
- CsaV3_3G009410
- CsaV3_3G036760
- CsaV3_3G044890
- CsaV3_4G005860
- CsaV3_4G035570
- CsaV3_5G025460
- CsaV3_5G025770
- CsaV3_5G032000
- CsaV3_5G036430
- CsaV3_6G009890
- CsaV3_6G014670
- CsaV3_6G014690
- CsaV3_6G014830
- CsaV3_6G041560
- CsaV3_6G043670
- CsaV3_7G002280
- CsaV3_7G011360
- CsaV3_UNG232240

Chromatin organisation > post-translational histone modification > histone lysine methylation (66):
CsaV3_1G001320 CsaV3_1G009200 CsaV3_1G029250 CsaV3_1G030800 CsaV3_1G031670 CsaV3_1G037770 CsaV3_1G042390 CsaV3_1G042600 CsaV3_1G042960 CsaV3_2G002420 CsaV3_2G006530 CsaV3_2G008450 CsaV3_2G009730 CsaV3_2G009930 CsaV3_2G011820 CsaV3_2G012280 CsaV3_2G016440 CsaV3_2G018160 CsaV3_2G029330 CsaV3_2G029800 CsaV3_2G030190 CsaV3_2G035180 CsaV3_3G001400 CsaV3_3G002420 CsaV3_3G008010
CsaV3_3G010230 CsaV3_3G019960 CsaV3_3G022910 CsaV3_3G038350 CsaV3_3G038540 CsaV3_3G038920 CsaV3_3G040650 CsaV3_3G044030 CsaV3_3G044420 CsaV3_3G048890 CsaV3_4G001250 CsaV3_4G004260 CsaV3_4G009690 CsaV3_5G000290 CsaV3_5G002860 CsaV3_5G004840 CsaV3_5G020020 CsaV3_5G023260 CsaV3_5G028700 CsaV3_5G032950 CsaV3_5G035020 CsaV3_6G005070 CsaV3_6G007140 CsaV3_6G007420 CsaV3_6G034050
CsaV3_6G035990 CsaV3_6G036580 CsaV3_6G036720 CsaV3_6G042640 CsaV3_6G044170 CsaV3_6G044600 CsaV3_6G047060 CsaV3_6G049610 CsaV3_7G003880 CsaV3_7G005580 CsaV3_7G025060 CsaV3_7G027020 CsaV3_7G028040 CsaV3_7G031410 CsaV3_7G034920 CsaV3_UNG229030

Chromatin organisation > post-translational histone modification > histone arginine methylation (5):
- CsaV3_1G030960
- CsaV3_1G040200
- CsaV3_3G015890
- CsaV3_6G017170
- CsaV3_UNG060470

Chromatin organisation > post-translational histone modification > histone phosphorylation (7):
- CsaV3_1G038010
- CsaV3_2G030810
- CsaV3_3G009520
- CsaV3_3G048430
- CsaV3_4G013290
- CsaV3_4G023540
- CsaV3_7G035330

Chromatin organisation > post-translational histone modification > PRC1 bifunctional histone ubiquitination and methylation reader complex (22):
- CsaV3_3G033070
- CsaV3_5G010160
- CsaV3_3G009890
- CsaV3_2G019360
- CsaV3_6G006350
- CsaV3_6G032020
- CsaV3_7G003320
- CsaV3_3G048630
- CsaV3_2G030990
- CsaV3_6G049860
- CsaV3_7G000170
- CsaV3_7G034590
- CsaV3_3G006760
- CsaV3_1G003250
- CsaV3_1G004780
- CsaV3_2G013690
- CsaV3_3G012640
- CsaV3_1G046090
- CsaV3_2G004020
- CsaV3_3G033750
- CsaV3_6G050270
- CsaV3_6G015200

Identifier: 12.3
Parent bin: Chromatin organisation
Child terms with annotated genes: Chromatin organisation > post-translational histone modification > histone acetylation (16); Chromatin organisation > post-translational histone modification > histone deacetylation (26); Chromatin organisation > post-translational histone modification > histone lysine methylation (66); Chromatin organisation > post-translational histone modification > histone arginine methylation (5); Chromatin organisation > post-translational histone modification > histone phosphorylation (7); Chromatin organisation > post-translational histone modification > PRC1 bifunctional histone ubiquitination and methylation reader complex (22)
